GMP biosynthesis in Metarhizium rileyi

Class: Purine metabolism. Proteins placed by automatic annotation (unreviewed entries).

Sub-pathway: GMP from XMP (L-Gln route)
Step 1 of 1: GMP synthase (glutamine-hydrolyzing) (EC 6.3.5.2). Genes: NOR_02447 (A0A167GLX2)
  XMP + L-glutamine + ATP + H2O = GMP + L-glutamate + AMP + diphosphate + 2 H(+) [RHEA:11680]
